Pathway: Sulfur metabolism - Pseudochrobactrum sp. XF203
KEGG pathway psxf00920
Organism: Pseudochrobactrum sp. XF203 (Prokaryotes > Bacteria > Alphaproteobacteria > Pseudochrobactrum)
Derived from the reference map by orthology, which does not show that the pathway is active here.
Class: Metabolism > Energy metabolism

Sulfur is an essential element for life and the metabolism of organic sulfur compounds plays an important role in the global sulfur cycle. Sulfur occurs in various oxidation states ranging from +6 in sulfate to -2 in sulfide (H2S). Sulfate reduction can occur in both an energy consuming assimilatory pathway and an energy producing dissimilatory pathway. The assimilatory pathway, which is found in a wide range of organisms, produces reduced sulfur compounds for the biosynthesis of S-containing amino acids and does not lead to direct excretion of sulfide. In the dissimilatory pathway, which is restricted to obligatory anaerobic bacterial and archaeal lineages, sulfate (or sulfur) is the terminal electron acceptor of the respiratory chain producing large quantities of inorganic sulfide. Both pathways start from the activation of sulfate by reaction with ATP to form adenylyl sulfate (APS). In the assimilatory pathway APS is converted to 3'-phosphoadenylyl sulfate (PAPS) and then reduced to sulfite, and sulfite is further reduced to sulfide by the assimilatory sulfite reductase. In the dissimilatory pathway APS is directly reduced to sulfite, and sulfite is further reduced to sulfide by the dissimilatory sulfite reductase. The capacity for oxidation of sulfur is quite widespread among bacteria and archaea, comprising phototrophs and chemolithoautotrophs. The SOX (sulfur-oxidation) system is a well-known sulfur oxidation pathway and is found in both photosynthetic and non-photosynthetic sulfur-oxidizing bacteria. Green sulfur bacteria and purple sulfur bacteria carry out anoxygenic photosynthesis with reduced sulfur compounds such as sulfide and elemental sulfur, as well as thiosulfate (in some species with the SOX system), as the electron donor for photoautotrophic growth. In some chemolithoautotrophic sulfur oxidizers (such as Thiobacillus denitrificans), it has been suggested that dissimilatory sulfur reduction enzymes operate in the reverse direction, forming a sulfur oxidation pathway from sulfite to APS and then to sulfate.

Cysteine biosynthesis, serine => cysteine (module M00021, complete in this genome):
1. L-Serine => O-Acetyl-L-serine. L-Serine + Acetyl-CoA <=> O-Acetyl-L-serine + CoA (R00586, EC 2.3.1.30). Catalysed by serine O-acetyltransferase: cysE (LDL70_09360).
2. O-Acetyl-L-serine + Hydrogen sulfide => L-Cysteine. O-Acetyl-L-serine + Hydrogen sulfide <=> L-Cysteine + Acetate (R00897, EC 2.5.1.47). Catalysed by cysteine synthase: LDL70_06800, cysK (LDL70_14395).

Assimilatory sulfate reduction, sulfate => H2S (module M00176, partly present):
1. Sulfate <=> Adenylyl sulfate. ATP + Sulfate <=> Diphosphate + Adenylyl sulfate (R00529, EC 2.7.7.4). Catalysed by bifunctional enzyme CysN/CysC: cysN (LDL70_00870); sulfate adenylyltransferase subunit 2: cysD (LDL70_00865).
2. Adenylyl sulfate => 3'-Phosphoadenylyl sulfate. ATP + Adenylyl sulfate <=> ADP + 3'-Phosphoadenylyl sulfate (R00509, EC 2.7.1.25). Catalysed by bifunctional enzyme CysN/CysC: cysN.
3. 3'-Phosphoadenylyl sulfate => Sulfite. Thioredoxin + 3'-Phosphoadenylyl sulfate <=> Thioredoxin disulfide + Sulfite + Adenosine 3',5'-bisphosphate (R02021, EC 1.8.4.8). Catalysed by phosphoadenosine phosphosulfate reductase: LDL70_00825.
4. Sulfite <=> Hydrogen sulfide. Hydrogen sulfide + 3 NADP+ + 3 H2O <=> Sulfite + 3 NADPH + 3 H+ (R00858, EC 1.8.1.2). Catalysed by sulfite reductase (NADPH) hemoprotein beta-component: LDL70_00820.

Further reactions:
- 3-(Methylthio)propanoyl-CoA => 3-(Methylthio)acryloyl-CoA. 3-(Methylthio)propanoyl-CoA + Acceptor <=> 3-(Methylthio)acryloyl-CoA + Reduced acceptor (R11130, EC 1.3.99.41). Catalysed by 3-(methylsulfanyl)propanoyl-CoA dehydrogenase: LDL70_02630, LDL70_03515.
- Thiosulfate => Tetrathionate. 2 Thiosulfate + 2 Ferricytochrome c <=> Tetrathionate + 2 Ferrocytochrome c (R00029, EC 1.8.2.2). Catalysed by thiosulfate dehydrogenase: LDL70_12600.
- 3'-Phosphoadenylyl sulfate => Adenylyl sulfate. 3'-Phosphoadenylyl sulfate + H2O <=> Adenylyl sulfate + Orthophosphate (R00508, EC 3.1.3.7). Catalysed by 3'(2'), 5'-bisphosphate nucleotidase: cysQ (LDL70_00875).
- O-Succinyl-L-homoserine + Hydrogen sulfide => Succinate + L-Homocysteine. O-Succinyl-L-homoserine + Hydrogen sulfide <=> L-Homocysteine + Succinate (R01288, EC 2.5.1.-). Catalysed by O-succinylhomoserine sulfhydrylase: LDL70_02750.
- Thiosulfate => Sulfite. Thiosulfate + Cyanide ion <=> Sulfite + Thiocyanate (R01931, EC 2.8.1.1). Catalysed by thiosulfate/3-mercaptopyruvate sulfurtransferase: sseA (LDL70_12610).
- L-Homoserine => O-Succinyl-L-homoserine. Succinyl-CoA + L-Homoserine <=> CoA + O-Succinyl-L-homoserine (R01777, EC 2.3.1.46). Catalysed by homoserine O-acetyltransferase/O-succinyltransferase: LDL70_14630.
- Alkanesulfonate => Sulfite. Alkanesulfonate + Reduced FMN + Oxygen <=> Aldehyde + FMN + Sulfite + H2O (R07210, EC 1.14.14.5). Catalysed by FMN reductase: msuE (LDL70_01830), LDL70_12355; alkanesulfonate monooxygenase: LDL70_01810.
- Methanesulfonic acid => Sulfite. Methanesulfonic acid + Reduced FMN + Oxygen <=> FMN + Sulfite + H2O + Formaldehyde (R10206, EC 1.14.14.34, 1.14.14.5). Catalysed by FMN reductase: msuE, LDL70_12355; alkanesulfonate monooxygenase: LDL70_01810.

Other genes on the map:
- cysP (LDL70_09640): (GenBank) thiosulfate ABC transporter substrate-binding protein CysP [K02048]
- LDL70_00435: sulfate ABC transporter substrate-binding protein [K23163]
- cysT (LDL70_00440): (GenBank) sulfate ABC transporter permease subunit CysT [K02046]
- cysT (LDL70_09635): (GenBank) sulfate ABC transporter permease subunit CysT [K02046]
- cysW (LDL70_00445): (GenBank) sulfate ABC transporter permease subunit CysW [K02047]
- cysW (LDL70_09630): (GenBank) sulfate ABC transporter permease subunit CysW [K02047]
- LDL70_00450: sulfate/molybdate ABC transporter ATP-binding protein [K02045; EC 7.3.2.3]
- LDL70_01815: ABC transporter substrate-binding protein [K15553]

Modules complete in this genome:
- Cysteine biosynthesis, serine => cysteine (M00021)
